Organism: Affinirhizobium straminoryzae. Proteins placed by automatic annotation (unreviewed entries).

Sub-pathway: 5-aminolevulinate from glycine
Step 1 of 1: 5-aminolevulinate synthase (EC 2.3.1.37). Genes: hemA (FNA46_20685, A0A549SZR5)
  succinyl-CoA + glycine + H(+) = 5-aminolevulinate + CO2 + CoA [RHEA:12921]

Sub-pathway: coproporphyrinogen-III from 5-aminolevulinate
Step 1 of 4: porphobilinogen synthase (EC 4.2.1.24). Genes: hemB (FNA46_12430, A0A549T9J2)
  2 5-aminolevulinate = porphobilinogen + 2 H2O + H(+) [RHEA:24064]
Step 2 of 4: hydroxymethylbilane synthase (EC 2.5.1.61). Genes: hemC (FNA46_23080, A0A549STM3)
  4 porphobilinogen + H2O = hydroxymethylbilane + 4 NH4(+) [RHEA:13185]
Step 4 of 4: uroporphyrinogen decarboxylase (EC 4.1.1.37). Genes: hemE (FNA46_24950, A0A549SML9)
  uroporphyrinogen III + 4 H(+) = coproporphyrinogen III + 4 CO2 [RHEA:19865]

Sub-pathway: protoporphyrinogen-IX from coproporphyrinogen-III (AdoMet route)
Step 1 of 1: coproporphyrinogen dehydrogenase (EC 1.3.98.3). Genes: hemN (FNA46_02460, A0A549TGX6)
  coproporphyrinogen III + 2 S-adenosyl-L-methionine = protoporphyrinogen IX + 2 5'-deoxyadenosine + 2 L-methionine + 2 CO2 [RHEA:15425]

Sub-pathway: protoporphyrinogen-IX from coproporphyrinogen-III (O2 route)
Step 1 of 1: coproporphyrinogen oxidase (EC 1.3.3.3). Genes: hemF (FNA46_07600, A0A549TDL3)
  coproporphyrinogen III + O2 + 2 H(+) = protoporphyrinogen IX + 2 CO2 + 2 H2O [RHEA:18257]

Sub-pathway: protoporphyrin-IX from protoporphyrinogen-IX
Step 1 of 1. Genes: hemJ (FNA46_24955, A0A549SMK8), FNA46_17040 (A0A549T4T7), FNA46_14900 (A0A549T712)
  protoporphyrinogen IX + 3 A = protoporphyrin IX + 3 AH2 [RHEA:62000]

Pathway: protoporphyrin-IX biosynthesis (porphyrin-containing compound metabolism) in Affinirhizobium straminoryzae.
